Phospholipid metabolism in Methylobacterium oryzae CBMB20

Class: Lipid metabolism. Proteins placed by automatic annotation (unreviewed entries).

Member: acyl phosphate:glycerol-3-phosphate acyltransferase (EC 2.3.1.275). Genes: plsY (MOC_0629, A0A089Q1E1)
  an acyl phosphate + sn-glycerol 3-phosphate = a 1-acyl-sn-glycero-3-phosphate + phosphate [RHEA:34075]
Member: phosphate acyltransferase (EC 2.3.1.274). Genes: plsX (MOC_4531, A0A089NWH2)
  a fatty acyl-[ACP] + phosphate = an acyl phosphate + holo-[ACP] [RHEA:42292]
